Cellular respiration > glycolysis > cytosolic glycolysis > triose-phosphate isomerase
Panicum hallii, MapMan bin assignment (PLAZA 5.0)

Identifier: 2.1.1.3
Parent bin: Cellular respiration > glycolysis > cytosolic glycolysis

Genes assigned to this bin (2):
- Pahal.5G094900
- Pahal.5G473400
